Ergothioneine biosynthesis in Amycolatopsis antarctica

Class: Amino-acid biosynthesis. Proteins placed by automatic annotation (unreviewed entries).

Member: glutamate--cysteine ligase (EC 6.3.2.2). Genes: egtA (CFN78_15540, A0A263D4U6)
  L-cysteine + L-glutamate + ATP = gamma-L-glutamyl-L-cysteine + ADP + phosphate + H(+) [RHEA:13285]
Member: L-histidine N(alpha)-methyltransferase (EC 2.1.1.44). Genes: egtD (CFN78_15525, A0A263D1R9)
  L-histidine + 3 S-adenosyl-L-methionine = hercynine + 3 S-adenosyl-L-homocysteine + 3 H(+) [RHEA:38471]
Member: gamma-glutamyl hercynylcysteine S-oxide synthase (EC 1.14.99.50). Genes: egtB (CFN78_15535, A0A263D1N6)
  gamma-L-glutamyl-L-cysteine + hercynine + O2 = gamma-L-glutamyl-hercynylcysteine S-oxide + H2O [RHEA:42672]
Member: gamma-glutamyl hercynylcysteine S-oxide hydrolase (EC 3.5.1.118). Genes: egtC (CFN78_15530, A0A263D1Q8)
  gamma-L-glutamyl-hercynylcysteine S-oxide + H2O = S-(hercyn-2-yl)-L-cysteine S-oxide + L-glutamate [RHEA:42684]
Member: hercynylcysteine S-oxide lyase (EC 4.4.1.36). Genes: egtE (CFN78_25370, A0A263CWM3)
  S-(hercyn-2-yl)-L-cysteine S-oxide + AH2 + H(+) = ergothioneine + pyruvate + A + NH4(+) [RHEA:42688]
